UDP-alpha-D-xylose biosynthesis in Grantiella picta

Class: Nucleotide-sugar biosynthesis. Proteins placed by automatic annotation (unreviewed entries).

Sub-pathway: UDP-alpha-D-xylose from UDP-alpha-D-glucuronate
Step 1 of 1: UDP-glucuronate decarboxylase (EC 4.1.1.35). Genes: Uxs1 (GRAPIC_R00653, A0A7K6E022)
  UDP-alpha-D-glucuronate + H(+) = UDP-alpha-D-xylose + CO2 [RHEA:23916]
